Histidine metabolism in Vibrio splendidus
Subsystem of Vibrio_splendidus_S51_bc46_testmultiplegenomes (TheMEMOLab/SalmonMicrobialGenomeAtlas_SMGA), a genome-scale metabolic model of Vibrio splendidus. It holds 15 reactions and 17 genes.

1. ATP phosphoribosyltransferase (ATPPRT), EC 2.4.2.17
   ATP + 5-Phospho-alpha-D-ribose 1-diphosphate -> Diphosphate + 1-(5-Phosphoribosyl)-ATP  (cytosol)
   Genes: Vibrio_splendidus_S51_bc46__testmultiplegenomes.RAST.CDS.1092

2. phosphoribosyl-ATP pyrophosphatase (PRATPP), EC 3.6.1.31
   H2O + 1-(5-Phosphoribosyl)-ATP -> H+ + Diphosphate + 1-(5-Phosphoribosyl)-AMP  (cytosol)
   Genes: Vibrio_splendidus_S51_bc46__testmultiplegenomes.RAST.CDS.1099

3. phosphoribosyl-AMP cyclohydrolase (PRAMPC), EC 3.5.4.19
   H2O + 1-(5-Phosphoribosyl)-AMP -> 1-(5-Phosphoribosyl)-5-[(5-phosphoribosylamino)methylideneamino]imidazole-4-carboxamide  (cytosol)
   Genes: Vibrio_splendidus_S51_bc46__testmultiplegenomes.RAST.CDS.1099

4. 1-(5-phosphoribosyl)-5-[(5-phosphoribosylamino)methylideneamino)imidazole-4-carboxamide isomerase (PRMICI), EC 5.3.1.16
   1-(5-Phosphoribosyl)-5-[(5-phosphoribosylamino)methylideneamino]imidazole-4-carboxamide <-> 5-[(5-phospho-1-deoxyribulos-1-ylamino)methylideneamino]-1-(5-phosphoribosyl)imidazole-4-carboxamide  (cytosol)
   Genes: Vibrio_splendidus_S51_bc46__testmultiplegenomes.RAST.CDS.1097

5. Imidazole-glycerol-3-phosphate synthase (IG3PS), EC 2.4.2.-, 4.1.3.-, 4.3.2.
   L-glutamine + 5-[(5-phospho-1-deoxyribulos-1-ylamino)methylideneamino]-1-(5-phosphoribosyl)imidazole-4-carboxamide -> 5-Amino-1-(5-Phospho-D-ribosyl)imidazole-4-carboxamide + D-erythro-1-(Imidazol-4-yl)glycerol 3-phosphate + L-glutamate + H+  (cytosol)
   Genes: Vibrio_splendidus_S51_bc46__testmultiplegenomes.RAST.CDS.1096 or Vibrio_splendidus_S51_bc46__testmultiplegenomes.RAST.CDS.1098

6. imidazoleglycerol-phosphate dehydratase (IGPDH), EC 4.2.1.19
   D-erythro-1-(Imidazol-4-yl)glycerol 3-phosphate -> H2O + 3-(Imidazol-4-yl)-2-oxopropyl phosphate  (cytosol)
   Genes: Vibrio_splendidus_S51_bc46__testmultiplegenomes.RAST.CDS.1095

7. Histidinol-phosphate aminotransferase (EC 2.6.1.9) (HSTPTr)
   2-Oxoglutarate + L-Histidinol phosphate <-> L-glutamate + 3-(Imidazol-4-yl)-2-oxopropyl phosphate  (cytosol)
   Genes: Vibrio_splendidus_S51_bc46__testmultiplegenomes.RAST.CDS.1094 or Vibrio_splendidus_S51_bc46__testmultiplegenomes.RAST.CDS.2007

8. histidinol-phosphatase (HISTP), EC 3.1.3.15
   H2O + L-Histidinol phosphate -> L-Histidinol + phosphate  (cytosol)
   Genes: Vibrio_splendidus_S51_bc46__testmultiplegenomes.RAST.CDS.1095

9. L-histidinol:NAD+ oxidoreductase (HISTDOX)
   L-Histidinol + NAD+ <-> H+ + L-Histidinal + NADH  (cytosol)
   Genes: Vibrio_splendidus_S51_bc46__testmultiplegenomes.RAST.CDS.1093

10. L-histidinal:NAD+ oxidoreductase (HISTLOX)
   H2O + L-Histidinal + NAD+ -> 2 H+ + L-histidine + NADH  (cytosol)
   Genes: Vibrio_splendidus_S51_bc46__testmultiplegenomes.RAST.CDS.1093

11. Histidase (HISD)
   L-histidine -> Ammonium + Urocanate  (cytosol)
   Genes: Vibrio_splendidus_S51_bc46__testmultiplegenomes.RAST.CDS.1895

12. Urocanase (URCN), EC 4.2.1.49
   H2O + Urocanate -> 4-Imidazolone-5-propanoate  (cytosol)
   Genes: Vibrio_splendidus_S51_bc46__testmultiplegenomes.RAST.CDS.1894

13. Imidazolonepropionase (IZPN), EC 3.5.2, 3.5.2.7
   4-Imidazolone-5-propanoate + H2O -> N-Formimidoyl-L-glutamate + H+  (cytosol)
   Genes: Vibrio_splendidus_S51_bc46__testmultiplegenomes.RAST.CDS.1892

14. formimidoylglutamase (FGLU), EC 3.5.3.8
   N-Formimidoyl-L-glutamate + H2O + H+ -> Formamide + L-glutamate  (cytosol)
   Genes: Vibrio_splendidus_S51_bc46__testmultiplegenomes.RAST.CDS.1893

15. Imidazole Acetaldeyde Dehydrogenase (IMACTD), EC 1.2.1.3
   H2O + imidazole-4-acetaldehyde + NAD+ -> 2 H+ + imidazol-4-ylacetate + NADH  (cytosol)
   Genes: Vibrio_splendidus_S51_bc46__testmultiplegenomes.RAST.CDS.1879 or Vibrio_splendidus_S51_bc46__testmultiplegenomes.RAST.CDS.4463 or Vibrio_splendidus_S51_bc46__testmultiplegenomes.RAST.CDS.4494 or Vibrio_splendidus_S51_bc46__testmultiplegenomes.RAST.CDS.4151

Genes: Vibrio_splendidus_S51_bc46__testmultiplegenomes.RAST.CDS.1092, Vibrio_splendidus_S51_bc46__testmultiplegenomes.RAST.CDS.1893, Vibrio_splendidus_S51_bc46__testmultiplegenomes.RAST.CDS.1895, Vibrio_splendidus_S51_bc46__testmultiplegenomes.RAST.CDS.1093, Vibrio_splendidus_S51_bc46__testmultiplegenomes.RAST.CDS.1095, Vibrio_splendidus_S51_bc46__testmultiplegenomes.RAST.CDS.1094, Vibrio_splendidus_S51_bc46__testmultiplegenomes.RAST.CDS.2007, Vibrio_splendidus_S51_bc46__testmultiplegenomes.RAST.CDS.1096, Vibrio_splendidus_S51_bc46__testmultiplegenomes.RAST.CDS.1098, Vibrio_splendidus_S51_bc46__testmultiplegenomes.RAST.CDS.1879, Vibrio_splendidus_S51_bc46__testmultiplegenomes.RAST.CDS.4463, Vibrio_splendidus_S51_bc46__testmultiplegenomes.RAST.CDS.4494, Vibrio_splendidus_S51_bc46__testmultiplegenomes.RAST.CDS.4151, Vibrio_splendidus_S51_bc46__testmultiplegenomes.RAST.CDS.1892, Vibrio_splendidus_S51_bc46__testmultiplegenomes.RAST.CDS.1099, Vibrio_splendidus_S51_bc46__testmultiplegenomes.RAST.CDS.1097, Vibrio_splendidus_S51_bc46__testmultiplegenomes.RAST.CDS.1894